(S)-allantoin degradation in Spathaspora passalidarum NRRL Y-27907

Class: Nitrogen metabolism. Proteins placed by automatic annotation (unreviewed entries).

Sub-pathway: allantoate from (S)-allantoin
Step 1 of 1: allantoinase (EC 3.5.2.5). Genes: SPAPADRAFT_72051 (G3AQW3)
  (S)-allantoin + H2O = allantoate + H(+) [RHEA:17029]
